Pathway: Phosphonate and phosphinate metabolism - Staphylococcus nepalensis
KEGG pathway snl00440
Organism: Staphylococcus nepalensis (Prokaryotes > Bacteria > Bacilli > Staphylococcus)
Projected from a reference pathway through KEGG orthologs, so not all of it need apply to this organism.
Class: Metabolism > Metabolism of other amino acids

Natural products containing carbon-phosphorous bonds, so-called C-P compounds, are derivatives of phosphonate and phosphinate with substitution of alkyl group for hydrogen of phosphorus-hydrogen bonds. C-P compounds have been found in many organisms, but only protists and bacteria, mostly Actinobacteria, have biosynthetic capacity. A common reaction in the biosynthetic pathway is C-P bond forming reaction from phosphoenolpyruvate (PEP) to phosphonopyruvate (PnPy) catalyzed by PEP phosphomutase. 2-Aminoethylphosphonate (AEP) is the most abundant C-P compound in the natural world. AEP derivatives include phosphonoprotein, phosphonoglycan, and phosphonolipid. Other known C-P compounds are bioactive substances used in medicine (antibiotics) and agriculture (herbicide) such as fosfomycin, FR-33289, rhizocticin, and bialaphos.

Reactions:
Phosphonoacetaldehyde => Acetaldehyde. Phosphonoacetaldehyde + H2O <=> Acetaldehyde + Orthophosphate (R00747, EC 3.11.1.1). Catalysed by phosphonoacetaldehyde hydrolase: BJD96_01520.
alpha-D-Ribose 1,2-cyclic phosphate 5-phosphate => D-Ribose 1,5-bisphosphate. alpha-D-Ribose 1,2-cyclic phosphate 5-phosphate + H2O <=> D-Ribose 1,5-bisphosphate (R10205, EC 3.1.4.55). Catalysed by phosphoribosyl 1,2-cyclic phosphate phosphodiesterase: BJD96_03505.
2-Aminoethylphosphonate => Phosphonoacetaldehyde. 2-Aminoethylphosphonate + Pyruvate <=> Phosphonoacetaldehyde + L-Alanine (R04152, EC 2.6.1.37). Catalysed by 2-aminoethylphosphonate-pyruvate transaminase: BJD96_01515.
